Phospholipid metabolism in Agromyces tardus

Class: Lipid metabolism. Proteins placed by automatic annotation (unreviewed entries).

Other members. Genes: EDM22_12805 (A0A3M8A747), pgsA (EDM22_10005, A0A3M8ADN4)
